# Carbapenem biosynthesis - Thermotoga neapolitana
KEGG pathway tna00332
Organism: Thermotoga neapolitana (Prokaryotes > Bacteria > Thermotogota > Thermotoga)
Genes are placed on KEGG's reference pathway by orthology. The organism may not use every step.
Class: Metabolism > Biosynthesis of other secondary metabolites

Reactions:
- L-Glutamate => L-Glutamyl 5-phosphate. ATP + L-Glutamate <=> ADP + L-Glutamyl 5-phosphate (R00239, EC 2.7.2.11). Catalysed by glutamate 5-kinase: CTN_0389.
- L-Glutamyl 5-phosphate => L-Glutamate 5-semialdehyde. L-Glutamate 5-semialdehyde + Orthophosphate + NADP+ <=> L-Glutamyl 5-phosphate + NADPH + H+ (R03313, EC 1.2.1.41). Catalysed by glutamate-5-semialdehyde dehydrogenase: CTN_0390.
